One subsystem of EMBL GEMs Gordonia rhizosphera NBRC 16068, a genome-scale metabolic model of Gordonia rhizosphera NBRC 16068: 3 reactions and 2 genes.
The model file names no subsystems; reactions are grouped by the subsystem or pathway that their identifiers have in BiGG, VMH, KEGG or MetaCyc, so a group may be only a fragment of its pathway.

reaction | equation | compartment | EC | gene rule | PMID
Mannose 1 phosphate guanylyltransferase | GTP + H+ + D-Mannose 1-phosphate => GDP-D-mannose + Diphosphate | cytosol | 2.7.7.13 | WP_051998721.1 | -
L-rhamnose transport via proton symport | H+ [extracellular space] + L-Rhamnose [extracellular space] => H+ [cytosol] + L-Rhamnose [cytosol] | several | - | - | -
D sorbitol dehydrogenase  D fructose producing | NAD+ + D-Sorbitol => D-Fructose + H+ + NADH | cytosol | 1.1.1.15 | WP_006332532.1 | -

Subsystem: Fructose and mannose metabolism